Adenosylcobalamin biosynthesis in Vibrio mytili

Class: Cofactor biosynthesis. Proteins placed by automatic annotation (unreviewed entries).

Sub-pathway: adenosylcobalamin from cob(II)yrinate a,c-diamide
Step 2 of 7: corrinoid adenosyltransferase (EC 2.5.1.17). Genes: SU60_16045 (A0A0C3E6H3)
  2 cob(II)yrinate a,c diamide + reduced [electron-transfer flavoprotein] + 2 ATP = 2 adenosylcob(III)yrinate a,c-diamide + 2 triphosphate + oxidized [electron-transfer flavoprotein] + 3 H(+) [RHEA:11528]
  2 cob(II)alamin + reduced [electron-transfer flavoprotein] + 2 ATP = 2 adenosylcob(III)alamin + 2 triphosphate + oxidized [electron-transfer flavoprotein] + 3 H(+) [RHEA:28671]
Step 5 of 7: adenosylcobinamide-phosphate guanylyltransferase (EC 2.7.7.62); adenosylcobinamide kinase (EC 2.7.1.156). Genes: SU60_20025 (A0A0C3I2M4)
  adenosylcob(III)inamide phosphate + GTP + H(+) = adenosylcob(III)inamide-GDP + diphosphate [RHEA:22712]
  adenosylcob(III)inamide + ATP = adenosylcob(III)inamide phosphate + ADP + H(+) [RHEA:15769]
  adenosylcob(III)inamide + GTP = adenosylcob(III)inamide phosphate + GDP + H(+) [RHEA:15765]
Step 7 of 7: adenosylcobinamide-GDP ribazoletransferase (EC 2.7.8.26). Genes: cobS (SU60_20030, A0A0C3DDE6)
  alpha-ribazole 5'-phosphate + adenosylcob(III)inamide-GDP = adenosylcob(III)alamin 5'-phosphate + GMP + H(+) [RHEA:23560]
  alpha-ribazole + adenosylcob(III)inamide-GDP = adenosylcob(III)alamin + GMP + H(+) [RHEA:16049]

Not placed at a step:
Other members. Genes: SU60_19280 (A0A0C3E4X6), cobQ (SU60_04350, A0A0C3HUV9)
